Organism: Hordeum vulgare
Source: MapMan bin assignment (PLAZA 5.0)

Genes assigned to this bin (2):
- Horvu_MOREX_7H01G696100
- Horvu_MOREX_5H01G275600

MapMan bin: RNA biosynthesis > DNA-dependent RNA polymerase (Pol) complexes > Pol I-V shared regulatory components > subunit 3
Identifier: 15.1.6.1
Parent bin: RNA biosynthesis > DNA-dependent RNA polymerase (Pol) complexes > Pol I-V shared regulatory components
